Pathway: Riboflavin metabolism - Rhodococcus ruber
KEGG pathway rrz00740
Organism: Rhodococcus ruber (Prokaryotes > Bacteria > Actinomycetota > Rhodococcus)
The steps and any description are KEGG's general ones. This genome's genes are matched to them by orthology.
Class: Metabolism > Metabolism of cofactors and vitamins

[Riboflavin biosynthesis, plants and bacteria, GTP => riboflavin/FMN/FAD (module M00125, partly present)]
Step 1: GTP => 2,5-Diamino-6-(5-phospho-D-ribosylamino)pyrimidin-4(3H)-one. GTP + 4 H2O <=> Formate + 2,5-Diamino-6-(5-phospho-D-ribosylamino)pyrimidin-4(3H)-one + 2 Orthophosphate (R00425, EC 3.5.4.25). Catalysed by 3,4-dihydroxy 2-butanone 4-phosphate synthase / GTP cyclohydrolase II: CS378_02930, CS378_24530.
Step 2: 2,5-Diamino-6-(5-phospho-D-ribosylamino)pyrimidin-4(3H)-one => 5-Amino-6-(5'-phosphoribosylamino)uracil. 2,5-Diamino-6-(5-phospho-D-ribosylamino)pyrimidin-4(3H)-one + H2O <=> 5-Amino-6-(5'-phosphoribosylamino)uracil + Ammonia (R03459, EC 3.5.4.26). Catalysed by diaminohydroxyphosphoribosylaminopyrimidine deaminase / 5-amino-6-(5-phosphoribosylamino)uracil reductase: ribD (CS378_02920).
Step 3: 5-Amino-6-(5'-phosphoribosylamino)uracil => 5-Amino-6-(5'-phospho-D-ribitylamino)uracil. 5-Amino-6-(5'-phospho-D-ribitylamino)uracil + NADP+ <=> 5-Amino-6-(5'-phosphoribosylamino)uracil + NADPH + H+ (R03458, EC 1.1.1.193). Catalysed by diaminohydroxyphosphoribosylaminopyrimidine deaminase / 5-amino-6-(5-phosphoribosylamino)uracil reductase: ribD.
Step 4: 5-Amino-6-(5'-phospho-D-ribitylamino)uracil => 5-Amino-6-(1-D-ribitylamino)uracil. Reaction R07280. No gene is listed for this step.
Step 5: New starting compound: D-Ribulose 5-phosphate => L-3,4-Dihydroxybutan-2-one 4-phosphate. D-Ribulose 5-phosphate <=> L-3,4-Dihydroxybutan-2-one 4-phosphate + Formate (R07281, EC 4.1.99.12). Catalysed by 3,4-dihydroxy 2-butanone 4-phosphate synthase / GTP cyclohydrolase II: CS378_02930, CS378_24530.
Step 6: 5-Amino-6-(1-D-ribitylamino)uracil + L-3,4-Dihydroxybutan-2-one 4-phosphate => 6,7-Dimethyl-8-(D-ribityl)lumazine. 5-Amino-6-(1-D-ribitylamino)uracil + L-3,4-Dihydroxybutan-2-one 4-phosphate <=> 6,7-Dimethyl-8-(D-ribityl)lumazine + 2 H2O + Orthophosphate (R04457, EC 2.5.1.78). Catalysed by 6,7-dimethyl-8-ribityllumazine synthase: CS378_02935.
Step 7: 6,7-Dimethyl-8-(D-ribityl)lumazine => Riboflavin. 2 6,7-Dimethyl-8-(D-ribityl)lumazine <=> Riboflavin + 5-Amino-6-(1-D-ribitylamino)uracil (R00066, EC 2.5.1.9). Catalysed by riboflavin synthase: CS378_02925.
Step 8: Riboflavin => FMN. ATP + Riboflavin <=> ADP + FMN (R00549, EC 2.7.1.26). Catalysed by riboflavin kinase / FMN adenylyltransferase: CS378_01480.
Step 9: FMN => FAD. ATP + FMN <=> Diphosphate + FAD (R00161, EC 2.7.7.2). Catalysed by riboflavin kinase / FMN adenylyltransferase: CS378_01480.

[Further reactions]
* Reduced FMN => Dimethylbenzimidazole. Reduced FMN + Oxygen <=> Dimethylbenzimidazole + D-Erythrose 4-phosphate + H2O (R09083, EC 1.13.11.79). Catalysed by 5,6-dimethylbenzimidazole synthase: bluB (CS378_20560).
* FMN => Reduced FMN. Reduced FMN + NADP+ <=> FMN + NADPH + H+ (R05706, EC 1.5.1.38). Catalysed by FMN reductase: CS378_15320, CS378_24520.
* Prenol => Dimethylallyl phosphate. Prenol + ATP <=> Dimethylallyl phosphate + ADP (R12897, EC 2.7.1.-). Catalysed by hydroxyethylthiazole kinase: CS378_05355.

[Other genes on the map]
* CS378_23160: flavin reductase [K29136; EC 1.5.1.36]
